A KEGG organism pathway
Organism: Martelella endophytica (Prokaryotes > Bacteria > Alphaproteobacteria > Martelella)
Projected from a reference pathway through KEGG orthologs, so not all of it need apply to this organism.

Reactions:
- Cyclohexane-1-carboxylate => trans-4-Hydroxycyclohexanecarboxylate. Cyclohexane-1-carboxylate + 2 Reduced ferredoxin + Oxygen + 2 H+ <=> trans-4-Hydroxycyclohexanecarboxylate + 2 Oxidized ferredoxin + H2O (R13327, EC 1.14.15.40). Catalysed by 3-phenylpropionate/trans-cinnamate dioxygenase ferredoxin reductase component: TM49_01060; ferredoxin, 2Fe-2S: TM49_15150.
- 2-Hydroxymuconate <=> gamma-Oxalocrotonate (R03966, EC 5.3.2.6). Catalysed by 4-oxalocrotonate tautomerase: TM49_12175, TM49_21925.
- 3-Oxoadipyl-CoA => Succinyl-CoA + Acetyl-CoA. Succinyl-CoA + Acetyl-CoA <=> CoA + 3-Oxoadipyl-CoA (R00829, EC 2.3.1.16). Catalysed by acetyl-CoA acyltransferase: TM49_17865.
- 3-Carboxy-cis,cis-muconate => 2-Carboxy-2,5-dihydro-5-oxofuran-2-acetate. 2-Carboxy-2,5-dihydro-5-oxofuran-2-acetate <=> 3-Carboxy-cis,cis-muconate (R03307, EC 5.5.1.2). Catalysed by 3-carboxy-cis,cis-muconate cycloisomerase: TM49_08945.
- 2-Carboxy-2,5-dihydro-5-oxofuran-2-acetate <=> 2-Oxo-2,3-dihydrofuran-5-acetate. 2-Carboxy-2,5-dihydro-5-oxofuran-2-acetate <=> 2-Oxo-2,3-dihydrofuran-5-acetate + CO2 (R03470, EC 4.1.1.44). Catalysed by 4-carboxymuconolactone decarboxylase: TM49_03550, TM49_03745, TM49_16510.
- 3-Hydroxypimeloyl-CoA => 3-Oxopimeloyl-CoA. 3-Hydroxypimeloyl-CoA + NAD+ <=> 3-Oxopimeloyl-CoA + NADH + H+ (R05305, EC 1.1.1.35). Catalysed by 3-hydroxyacyl-CoA dehydrogenase: TM49_17860.
- 3-Oxopimeloyl-CoA => Glutaryl-CoA. 3-Oxopimeloyl-CoA + CoA <=> Glutaryl-CoA + Acetyl-CoA (R05586, EC 2.3.1.16). Catalysed by acetyl-CoA acyltransferase: TM49_17865.
- (S)-3-Hydroxybutanoyl-CoA => Acetoacetyl-CoA. (S)-3-Hydroxybutanoyl-CoA + NADP+ <=> Acetoacetyl-CoA + NADPH + H+ (R01976, EC 1.1.1.157). Catalysed by 3-hydroxybutyryl-CoA dehydrogenase: TM49_08785.
- Acetoacetyl-CoA => Acetyl-CoA. 2 Acetyl-CoA <=> CoA + Acetoacetyl-CoA (R00238, EC 2.3.1.16, 2.3.1.9). Catalysed by acetyl-CoA C-acetyltransferase: TM49_02000; acetyl-CoA acyltransferase: TM49_17865.

The pathway described above: Benzoate degradation - Martelella endophytica
KEGG pathway mey00362
Class: Metabolism > Xenobiotics biodegradation and metabolism
